RNA processing > pre-mRNA splicing > spliceosome-associated non-snRNP MOS4-associated complex (MAC) > associated components
Trochodendron aralioides, MapMan bin assignment (PLAZA 5.0)

Identifier: 16.2.5.2
Parent bin: RNA processing > pre-mRNA splicing > spliceosome-associated non-snRNP MOS4-associated complex (MAC)
Child terms with annotated genes: RNA processing > pre-mRNA splicing > spliceosome-associated non-snRNP MOS4-associated complex (MAC) > associated components > component MAC5 (2); RNA processing > pre-mRNA splicing > spliceosome-associated non-snRNP MOS4-associated complex (MAC) > associated components > component Bud13 (1); RNA processing > pre-mRNA splicing > spliceosome-associated non-snRNP MOS4-associated complex (MAC) > associated components > component Prp17 (3); RNA processing > pre-mRNA splicing > spliceosome-associated non-snRNP MOS4-associated complex (MAC) > associated components > component SKIP/MAC6 (2); RNA processing > pre-mRNA splicing > spliceosome-associated non-snRNP MOS4-associated complex (MAC) > associated components > component MAC7 (1); RNA processing > pre-mRNA splicing > spliceosome-associated non-snRNP MOS4-associated complex (MAC) > associated components > component ISY1/MAC8 (2); RNA processing > pre-mRNA splicing > spliceosome-associated non-snRNP MOS4-associated complex (MAC) > associated components > component SYF1/MAC9 (1); RNA processing > pre-mRNA splicing > spliceosome-associated non-snRNP MOS4-associated complex (MAC) > associated components > component CRN/MAC10 (1); RNA processing > pre-mRNA splicing > spliceosome-associated non-snRNP MOS4-associated complex (MAC) > associated components > component SYF2 (4); RNA processing > pre-mRNA splicing > spliceosome-associated non-snRNP MOS4-associated complex (MAC) > associated components > component MOS2 (2); RNA processing > pre-mRNA splicing > spliceosome-associated non-snRNP MOS4-associated complex (MAC) > associated components > component Bud31 (2)

RNA processing > pre-mRNA splicing > spliceosome-associated non-snRNP MOS4-associated complex (MAC) > associated components > component MAC5 (2):
- TAR402G0004
- TAR636G2105

RNA processing > pre-mRNA splicing > spliceosome-associated non-snRNP MOS4-associated complex (MAC) > associated components > component Bud13 (1):
- TAR629G2821

RNA processing > pre-mRNA splicing > spliceosome-associated non-snRNP MOS4-associated complex (MAC) > associated components > component Prp17 (3):
TAR680G0002, TAR622G0752, TAR374G1747

RNA processing > pre-mRNA splicing > spliceosome-associated non-snRNP MOS4-associated complex (MAC) > associated components > component SKIP/MAC6 (2):
TAR383G0759, TAR626G0953

RNA processing > pre-mRNA splicing > spliceosome-associated non-snRNP MOS4-associated complex (MAC) > associated components > component MAC7 (1):
TAR628G1325

RNA processing > pre-mRNA splicing > spliceosome-associated non-snRNP MOS4-associated complex (MAC) > associated components > component ISY1/MAC8 (2):
TAR628G0746, TAR376G0935

RNA processing > pre-mRNA splicing > spliceosome-associated non-snRNP MOS4-associated complex (MAC) > associated components > component SYF1/MAC9 (1):
- TAR369G0028

RNA processing > pre-mRNA splicing > spliceosome-associated non-snRNP MOS4-associated complex (MAC) > associated components > component CRN/MAC10 (1):
- TAR375G0851

RNA processing > pre-mRNA splicing > spliceosome-associated non-snRNP MOS4-associated complex (MAC) > associated components > component SYF2 (4):
TAR629G1604, TAR624G1238, TAR624G0954, TAR624G0203

RNA processing > pre-mRNA splicing > spliceosome-associated non-snRNP MOS4-associated complex (MAC) > associated components > component MOS2 (2):
TAR622G1008, TAR629G0838

RNA processing > pre-mRNA splicing > spliceosome-associated non-snRNP MOS4-associated complex (MAC) > associated components > component Bud31 (2):
TAR633G0358, TAR636G2590
